Molybdopterin biosynthesis in Clonorchis sinensis

Class: Cofactor biosynthesis. Proteins placed by automatic annotation (unreviewed entries).

Member: molybdopterin molybdotransferase (EC 2.10.1.1); molybdopterin adenylyltransferase (EC 2.7.7.75). Genes: CLF_101289 (H2KP39)
  adenylyl-molybdopterin + molybdate = Mo-molybdopterin + AMP + H(+) [RHEA:35047]
  molybdopterin + ATP + H(+) = adenylyl-molybdopterin + diphosphate [RHEA:31331]
Other members. Genes: CLF_102733 (H2KTE5), CSKR_103683 (A0A419PKR5)
